Organism: Psychromicrobium silvestre. Proteins placed by automatic annotation (unreviewed entries).

Sub-pathway: L-isoleucine from 2-oxobutanoate
Step 1 of 4: acetolactate synthase (EC 2.2.1.6). Genes: FHU41_000887 (A0A7Y9LSA4), FHU41_000888 (A0A7Y9LSA8)
  2 pyruvate + H(+) = (2S)-2-acetolactate + CO2 [RHEA:25249]
Step 2 of 4: ketol-acid reductoisomerase (NADP(+)) (EC 1.1.1.86); ketol-acid reductoisomerase [NAD(P)(+)] (EC 1.1.1.383). Genes: ilvC (FHU41_000886, A0A7Y9LSB5)
  (2R)-2,3-dihydroxy-3-methylbutanoate + NADP(+) = (2S)-2-acetolactate + NADPH + H(+) [RHEA:22068]
  (2R,3R)-2,3-dihydroxy-3-methylpentanoate + NADP(+) = (S)-2-ethyl-2-hydroxy-3-oxobutanoate + NADPH + H(+) [RHEA:13493]
Step 3 of 4: dihydroxy-acid dehydratase (EC 4.2.1.9). Genes: ilvD (FHU41_000889, A0A7Y9S512)
  (2R,3R)-2,3-dihydroxy-3-methylpentanoate = (S)-3-methyl-2-oxopentanoate + H2O [RHEA:27694]
  (2R)-2,3-dihydroxy-3-methylbutanoate = 3-methyl-2-oxobutanoate + H2O [RHEA:24809]
Step 4 of 4: branched-chain-amino-acid transaminase (EC 2.6.1.42). Genes: FHU41_000872 (A0A7Y9LS86)
  L-leucine + 2-oxoglutarate = 4-methyl-2-oxopentanoate + L-glutamate [RHEA:18321]
  L-valine + 2-oxoglutarate = 3-methyl-2-oxobutanoate + L-glutamate [RHEA:24813]
  L-isoleucine + 2-oxoglutarate = (S)-3-methyl-2-oxopentanoate + L-glutamate [RHEA:24801]

Pathway: L-isoleucine biosynthesis (amino-acid biosynthesis) in Psychromicrobium silvestre.
